Novobiocin biosynthesis - Xanthomonas citri subsp. citri 306
KEGG pathway xct00401
Organism: Xanthomonas citri subsp. citri 306 (Prokaryotes > Bacteria > other Gammaproteobacteria > Xanthomonas)
Derived from the reference map by orthology, which does not show that the pathway is active here.
Class: Metabolism > Biosynthesis of other secondary metabolites

## Reactions
L-Tyrosine <=> 3-(4-Hydroxyphenyl)pyruvate. L-Tyrosine + 2-Oxoglutarate <=> 3-(4-Hydroxyphenyl)pyruvate + L-Glutamate (R00734, EC 2.6.1.57, 2.6.1.9). Catalysed by histidinol-phosphate aminotransferase: J151_01780, J151_01986, J151_03607; aromatic-amino-acid transaminase: J151_00239.
Prephenate => 3-(4-Hydroxyphenyl)pyruvate. Prephenate + NAD+ <=> 3-(4-Hydroxyphenyl)pyruvate + CO2 + NADH + H+ (R01728, EC 1.3.1.12). Catalysed by prephenate dehydrogenase: J151_01676.
